EMBL GEMs Muricauda zhangzhouensis CGMCC 1 11028: Nucleotide Salvage Pathway
Organism: Muricauda zhangzhouensis CGMCC 1 11028
94 reactions and 43 genes.
The model file names no subsystems; reactions are grouped by the subsystem or pathway that their identifiers have in BiGG, VMH, KEGG or MetaCyc, so a group may be only a fragment of its pathway.

1. Adenylate kinase, EC 2.7.4.3
   AMP + ATP <=> 2 ADP  (cytosol)
   Genes: WP_090297386.1

2. Adentylate kinase (GTP), EC 2.7.4.4
   AMP + GTP <=> ADP + GDP  (cytosol)
   Genes: WP_090292703.1 or WP_090297386.1

3. Ap4A synthetase, EC 2.7.7
   2 ATP + H+ => P1,P4-Bis(5'-adenosyl) tetraphosphate + Diphosphate  (cytosol)
   Genes: WP_090291472.1

4. Ap4A hydrolase, EC 3.6.1.41
   P1,P4-Bis(5'-adenosyl) tetraphosphate + H2O => 2 ADP + 2 H+  (cytosol)

5. ATP amine hydrolysis (spontaneous), EC 3.5.4.18
   ATP + H+ + H2O => ITP + Ammonium  (cytosol)
   Genes: none (spontaneous)

6. Adentylate kinase (ITP)
   AMP + ITP <=> ADP + IDP  (cytosol)
   Genes: WP_090297386.1

7. Nucleoside-triphosphatase (ITP), EC 3.6.1.5
   H2O + ITP => H+ + IDP + Phosphate  (cytosol)
   Genes: WP_090293527.1

8. Nucleoside triphosphate pyrophosphorylase (itp), EC 3.6.1.8
   H2O + ITP => H+ + IMP + Diphosphate  (cytosol)
   Genes: WP_090294436.1 or WP_090295345.1

9. 5'-nucleotidase (IMP), EC 3.1.3.5
   H2O + IMP => Inosine + Phosphate  (cytosol)
   Genes: WP_090291639.1

10. Purine-nucleoside phosphorylase (Inosine), EC 2.4.2.15
   Inosine + Phosphate <=> Hypoxanthine + Alpha-D-Ribose 1-phosphate  (cytosol)
   Genes: WP_090291697.1 or WP_090299451.1

11. Hypoxanthine dehydrogenase, EC 1.17.1.4
   H2O + Hypoxanthine + Nicotinamide adenine dinucleotide => H+ + Nicotinamide adenine dinucleotide - reduced + Xanthine  (cytosol)
   Genes: WP_090294948.1 or WP_090294951.1 or WP_090295748.1 or WP_090295752.1 or (WP_090294948.1 and WP_090294951.1)

12. Purine-nucleoside phosphorylase (Xanthosine), EC 2.4.2.1
   Phosphate + Xanthosine <=> Alpha-D-Ribose 1-phosphate + Xanthine  (cytosol)
   Genes: WP_090291697.1 or WP_090299451.1

13. Purine-nucleoside phosphorylase (Adenosine), EC 2.4.2.1
   Adenosine + Phosphate <=> Adenine + Alpha-D-Ribose 1-phosphate  (cytosol)
   Genes: WP_090291697.1 or WP_090299451.1

14. Adenine deaminase, EC 3.5.4.2
   Adenine + H+ + H2O => Hypoxanthine + Ammonium  (cytosol)
   Genes: WP_090295085.1 or WP_090298760.1

15. Purine-nucleoside phosphorylase (Deoxyinosine), EC 2.4.2.4
   Deoxyinosine + Phosphate <=> 2-Deoxy-D-ribose 1-phosphate + Hypoxanthine  (cytosol)
   Genes: WP_090291697.1 or WP_090299451.1

16. Deoxyuridine phosphorylase, EC 2.4.2.4
   Deoxyuridine + Phosphate <=> 2-Deoxy-D-ribose 1-phosphate + Uracil  (cytosol)
   Genes: WP_090291697.1 or WP_090294871.1

17. Purine-nucleoside phosphorylase (Deoxyadenosine), EC 2.4.2.1
   Deoxyadenosine + Phosphate <=> 2-Deoxy-D-ribose 1-phosphate + Adenine  (cytosol)
   Genes: WP_090291697.1 or WP_090299451.1

18. Purine-nucleoside phosphorylase (Deoxyguanosine), EC 2.4.2.4
   Deoxyguanosine + Phosphate <=> 2-Deoxy-D-ribose 1-phosphate + Guanine  (cytosol)
   Genes: WP_090291697.1 or WP_090299451.1

19. Thymidine phosphorylase, EC 2.4.2.4
   Phosphate + Thymidine <=> 2-Deoxy-D-ribose 1-phosphate + Thymine  (cytosol)
   Genes: WP_090294871.1

20. Guanine deaminase, EC 3.5.4.3
   Guanine + H+ + H2O => Ammonium + Xanthine  (cytosol)
   Genes: WP_090294047.1 or WP_090296411.1

21. Xanthine dehydrogenase, EC 1.17.1.4
   H2O + Nicotinamide adenine dinucleotide + Xanthine => H+ + Nicotinamide adenine dinucleotide - reduced + Urate  (cytosol)
   Genes: WP_090294948.1 or WP_090294951.1 or WP_090295748.1 or WP_090295752.1 or (WP_090294948.1 and WP_090294951.1)

22. Xanthine phosphoribosyltransferase, EC 2.4.2.8
   5-Phospho-alpha-D-ribose 1-diphosphate + Xanthine => Diphosphate + Xanthosine 5'-phosphate  (cytosol)

23. 5'-nucleotidase (XMP), EC 3.1.3.5
   H2O + Xanthosine 5'-phosphate => Phosphate + Xanthosine  (cytosol)
   Genes: WP_090291639.1 or WP_090295527.1

24. Guanine phosphoribosyltransferase, EC 2.4.2.8
   Guanine + 5-Phospho-alpha-D-ribose 1-diphosphate => GMP + Diphosphate  (cytosol)
   Genes: WP_090294128.1

25. Guanylate kinase (GMP:ATP), EC 2.7.4.8
   ATP + GMP <=> ADP + GDP  (cytosol)
   Genes: WP_090292703.1

26. 5'-nucleotidase (GMP), EC 3.1.3.5
   GMP + H2O => Guanosine + Phosphate  (cytosol)
   Genes: WP_090291639.1 or WP_090295527.1

27. Purine-nucleoside phosphorylase (Guanosine), EC 2.4.2.15
   Guanosine + Phosphate <=> Guanine + Alpha-D-Ribose 1-phosphate  (cytosol)
   Genes: WP_090291697.1 or WP_090299451.1

28. Pyrimidine-nucleoside phosphorylase (uracil), EC 2.4.2.3
   Phosphate + Uridine <=> Alpha-D-Ribose 1-phosphate + Uracil  (cytosol)
   Genes: WP_090296294.1

29. Dihydrouracil dehydrogenase (NAD), EC 1.3.1.1
   5,6-dihydrouracil + Nicotinamide adenine dinucleotide <=> H+ + Nicotinamide adenine dinucleotide - reduced + Uracil  (cytosol)

30. Uracil phosphoribosyltransferase, EC 2.4.2.9
   5-Phospho-alpha-D-ribose 1-diphosphate + Uracil => Diphosphate + UMP  (cytosol)
   Genes: WP_090297992.1 or WP_090299420.1

31. 5'-nucleotidase (UMP), EC 3.1.3.5
   H2O + UMP => Phosphate + Uridine  (cytosol)
   Genes: WP_090291639.1 or WP_090293738.1 or WP_090295527.1

32. Uridine kinase  ATPUridine, EC 2.7.1.48
   ATP + Uridine => ADP + H+ + UMP  (cytosol)
   Genes: WP_090294641.1

33. UMP kinase, EC 2.7.4.4
   ATP + UMP <=> ADP + UDP  (cytosol)
   Genes: WP_090293354.1 or WP_090298005.1

34. Uridine kinase (GTP:Uridine), EC 2.7.1.48
   GTP + Uridine => GDP + H+ + UMP  (cytosol)
   Genes: WP_090294641.1

35. Adenine phosphoribosyltransferase, EC 2.4.2.8
   Adenine + 5-Phospho-alpha-D-ribose 1-diphosphate => AMP + Diphosphate  (cytosol)
   Genes: WP_090294128.1

36. Cytosine deaminase, EC 3.5.4.1
   Cytosine + H+ + H2O => Ammonium + Uracil  (cytosol)
   Genes: WP_090292722.1

37. Cytidylate kinase (CMP), EC 2.7.4.25
   ATP + CMP <=> ADP + CDP  (cytosol)
   Genes: WP_090298005.1

38. Nucleoside-diphosphate kinase (ATP:CDP), EC 2.7.4.6
   ATP + CDP <=> ADP + CTP  (cytosol)
   Genes: WP_090294588.1

39. Nucleoside-triphosphatase (CTP), EC 3.6.1.5
   CTP + H2O => CDP + H+ + Phosphate  (cytosol)
   Genes: WP_090293527.1

40. Pyruvate kinase(4), EC 2.7.1.40
   CDP + H+ + Phosphoenolpyruvate => CTP + Pyruvate  (cytosol)
   Genes: WP_090292170.1

41. Nucleoside triphosphate pyrophosphorylase (ctp), EC 3.6.1.8
   CTP + H2O => CMP + H+ + Diphosphate  (cytosol)
   Genes: WP_090294436.1

42. Ribonucleoside triphosphate reductase  CTP, EC 1.17.4.2
   CTP + Reduced thioredoxin => DCTP + H2O + Oxidized thioredoxin  (cytosol)
   Genes: WP_090296154.1

43. Nucleoside-diphosphate kinase (ATP:dCDP), EC 2.7.4.6
   ATP + DCDP <=> ADP + DCTP  (cytosol)
   Genes: WP_090294588.1

44. Nucleoside triphosphate pyrophosphorylase (dctp), EC 3.6.1.65
   DCTP + H2O => DCMP + H+ + Diphosphate  (cytosol)
   Genes: WP_090294436.1

45. Cytidylate kinase (dCMP), EC 2.7.4.25
   ATP + DCMP <=> ADP + DCDP  (cytosol)
   Genes: WP_090298005.1

46. 5'-nucleotidase (dCMP), EC 3.1.3.89
   DCMP + H2O => Deoxycytidine + Phosphate  (cytosol)
   Genes: WP_090291639.1 or WP_090295527.1

47. Deoxycytidine deaminase, EC 3.5.4.5
   Deoxycytidine + H+ + H2O => Deoxyuridine + Ammonium  (cytosol)
   Genes: WP_090293705.1

48. Deoxyuridine kinase (ATP:Deoxyuridine), EC 2.7.1.21
   ATP + Deoxyuridine => ADP + DUMP + H+  (cytosol)
   Genes: WP_090292239.1

49. 5'-nucleotidase (dUMP), EC 3.1.3.89
   DUMP + H2O => Deoxyuridine + Phosphate  (cytosol)
   Genes: WP_090291639.1 or WP_090293738.1 or WP_090295527.1

50. Thymidylate synthase, EC 2.1.1.45
   DUMP + 5,10-Methylenetetrahydrofolate => 7,8-Dihydrofolate + DTMP  (cytosol)
   Genes: WP_090293489.1

51. DTMP kinase, EC 2.7.4.9
   ATP + DTMP <=> ADP + DTDP  (cytosol)

52. Nucleoside-diphosphate kinase (ATP:dTDP), EC 2.7.4.6
   ATP + DTDP <=> ADP + DTTP  (cytosol)
   Genes: WP_090294588.1

53. Nucleoside triphosphate pyrophosphorylase (dttp), EC 3.6.1.19
   DTTP + H2O => DTMP + H+ + Diphosphate  (cytosol)
   Genes: WP_090294436.1

54. 5'-nucleotidase (dTMP), EC 3.1.3.89
   DTMP + H2O => Phosphate + Thymidine  (cytosol)
   Genes: WP_090291639.1 or WP_090293738.1 or WP_090295527.1

55. Thymidine kinase (ATP:thymidine), EC 2.7.1.21
   ATP + Thymidine => ADP + DTMP + H+  (cytosol)
   Genes: WP_090292239.1

56. Uridylate kinase (dUMP), EC 2.7.4.9
   ATP + DUMP <=> ADP + DUDP  (cytosol)
   Genes: WP_090298005.1

57. Nucleoside-diphosphate kinase (ATP:dUDP), EC 2.7.4.6
   ATP + DUDP <=> ADP + DUTP  (cytosol)
   Genes: WP_090294588.1

58. DUTP diphosphatase, EC 3.6.1.23
   DUTP + H2O => DUMP + H+ + Diphosphate  (cytosol)
   Genes: WP_090292467.1

59. Ribonucleoside-diphosphate reductase (CDP), EC 1.17.4.1
   CDP + Reduced thioredoxin => DCDP + H2O + Oxidized thioredoxin  (cytosol)
   Genes: WP_090293096.1 or WP_090293224.1

60. GTP amine hydrolysis (spontaneous)
   GTP + H+ + H2O => Ammonium + XTP  (cytosol)
   Genes: none (spontaneous)

61. Nucleoside triphosphate pyrophosphorylase (xtp), EC 3.6.1.66
   H2O + XTP => H+ + Diphosphate + Xanthosine 5'-phosphate  (cytosol)
   Genes: WP_090295345.1

62. Nucleoside-diphosphate kinase (ATP:GDP), EC 2.7.4.6
   ATP + GDP <=> ADP + GTP  (cytosol)
   Genes: WP_090294588.1

63. Nucleoside-diphosphate kinase (ATP:UDP), EC 2.7.4.6
   ATP + UDP <=> ADP + UTP  (cytosol)
   Genes: WP_090294588.1

64. Nucleoside triphosphate pyrophosphorylase (utp), EC 3.6.1.8
   H2O + UTP => H+ + Diphosphate + UMP  (cytosol)
   Genes: WP_090294436.1

65. Ribonucleoside triphosphate reductase  UTP, EC 1.17.4.2
   Reduced thioredoxin + UTP => DUTP + H2O + Oxidized thioredoxin  (cytosol)
   Genes: WP_090296154.1

66. Nicotinate-nucleotide adenylyltransferase, EC 2.7.7.18
   ATP + H+ + Nicotinate D-ribonucleotide <=> Deamino-NAD+ + Diphosphate  (cytosol)
   Genes: WP_090292705.1

67. 5'-nucleotidase (CMP), EC 3.1.3.91
   CMP + H2O => Cytidine + Phosphate  (cytosol)
   Genes: WP_090291639.1 or WP_090295527.1

68. Cytidine deaminase, EC 3.5.4.5
   Cytidine + H+ + H2O => Ammonium + Uridine  (cytosol)
   Genes: WP_090293705.1

69. ATP:cytidine 5'-phosphotransferase, EC 2.7.1.48
   ATP + Cytidine => ADP + CMP + H+  (cytosol)
   Genes: WP_090294641.1

70. Cytidine kinase (GTP), EC 2.7.1.48
   Cytidine + GTP => CMP + GDP + H+  (cytosol)
   Genes: WP_090294641.1

71. 5'-nucleotidase (AMP), EC 3.1.3.5
   AMP + H2O => Adenosine + Phosphate  (cytosol)
   Genes: WP_090291639.1 or WP_090295527.1

72. Adenosine kinase, EC 2.7.1.74
   Adenosine + ATP => ADP + AMP + H+  (cytosol)
   Genes: WP_090292183.1 or WP_090293500.1 or WP_090297386.1

73. Nucleoside-triphosphatase (GTP), EC 3.6.5.6
   GTP + H2O => GDP + H+ + Phosphate  (cytosol)
   Genes: WP_090293527.1

74. Nucleoside triphosphate pyrophosphorylase (gtp), EC 3.6.1.8
   GTP + H2O => GMP + H+ + Diphosphate  (cytosol)
   Genes: WP_090294436.1 or WP_090299162.1

75. Nucleoside triphosphate pyrophosphorylase (atp), EC 3.6.1.8
   ATP + H2O => AMP + H+ + Diphosphate  (cytosol)
   Genes: WP_090294436.1

76. Pyruvate kinase(2), EC 2.7.1.40
   H+ + Phosphoenolpyruvate + UDP => Pyruvate + UTP  (cytosol)
   Genes: WP_090292170.1

77. Pyruvate kinase(3), EC 2.7.1.40
   GDP + H+ + Phosphoenolpyruvate => GTP + Pyruvate  (cytosol)
   Genes: WP_090292170.1

78. Ribonucleoside-diphosphate reductase (ADP), EC 1.17.4.1
   ADP + Reduced thioredoxin => DADP + H2O + Oxidized thioredoxin  (cytosol)
   Genes: WP_090293096.1 or WP_090293224.1

79. Deoxyadenylate kinase, EC 2.7.4.3
   ATP + DAMP <=> ADP + DADP  (cytosol)
   Genes: WP_090294406.1 or WP_090297386.1

80. Nucleoside-diphosphate kinase (ATP:dADP), EC 2.7.4.6
   ATP + DADP <=> ADP + DATP  (cytosol)
   Genes: WP_090294588.1

81. DATP amine hydrolysis (spontaneous)
   DATP + H+ + H2O => DITP + Ammonium  (cytosol)
   Genes: none (spontaneous)

82. Nucleoside triphosphate pyrophosphorylase (ditp), EC 3.6.1.66
   DITP + H2O => DIMP + H+ + Diphosphate  (cytosol)
   Genes: WP_090294436.1 or WP_090295345.1

83. 5'-nucleotidase (dIMP)
   DIMP + H2O => Deoxyinosine + Phosphate  (cytosol)

84. Nucleoside triphosphate pyrophosphorylase (datp), EC 3.6.1.19
   DATP + H2O => DAMP + H+ + Diphosphate  (cytosol)
   Genes: WP_090294436.1

85. 5'-nucleotidase (dAMP), EC 3.1.3.89
   DAMP + H2O => Deoxyadenosine + Phosphate  (cytosol)
   Genes: WP_090291639.1 or WP_090295527.1

86. Ribonucleoside-diphosphate reductase (GDP), EC 1.17.4.1
   GDP + Reduced thioredoxin => DGDP + H2O + Oxidized thioredoxin  (cytosol)
   Genes: WP_090293096.1 or WP_090293224.1

87. Deoxyguanylate kinase (dGMP:ATP), EC 2.7.4.8
   ATP + DGMP <=> ADP + DGDP  (cytosol)
   Genes: WP_090292703.1

88. Nucleoside-diphosphate kinase (ATP:dGDP), EC 2.7.4.6
   ATP + DGDP <=> ADP + DGTP  (cytosol)
   Genes: WP_090294588.1

89. Nucleoside triphosphate pyrophosphorylase (dgtp), EC 3.6.1.19
   DGTP + H2O => DGMP + H+ + Diphosphate  (cytosol)
   Genes: WP_090294436.1 or WP_090299162.1

90. 5'-nucleotidase (dGMP), EC 3.1.3.89
   DGMP + H2O => Deoxyguanosine + Phosphate  (cytosol)
   Genes: WP_090291639.1 or WP_090295527.1

91. Nucleoside triphosphate tripolyhydrolase, EC 3.1.5.1
   DGTP + H2O => Deoxyguanosine + Inorganic triphosphate  (cytosol)
   Genes: WP_090292715.1

92. Ribonucleoside-diphosphate reductase (UDP), EC 1.17.4.1
   Reduced thioredoxin + UDP => DUDP + H2O + Oxidized thioredoxin  (cytosol)
   Genes: WP_090293096.1 or WP_090293224.1

93. Ribonucleoside triphosphate reductase  ATP, EC 1.17.4.2
   ATP + Reduced thioredoxin => DATP + H2O + Oxidized thioredoxin  (cytosol)
   Genes: WP_090296154.1

94. Ribonucleoside triphosphate reductase  GTP, EC 1.17.4.2
   GTP + Reduced thioredoxin => DGTP + H2O + Oxidized thioredoxin  (cytosol)
   Genes: WP_090296154.1

Genes: WP_090295085.1, WP_090298760.1, WP_090297386.1, WP_090292703.1, WP_090292183.1, WP_090293500.1, WP_090294128.1, WP_090291472.1, WP_090292722.1, WP_090293705.1, WP_090294641.1, WP_090298005.1, WP_090294406.1, WP_090292239.1, WP_090291697.1, WP_090294871.1, WP_090292467.1, WP_090294047.1, WP_090296411.1, WP_090294948.1, WP_090294951.1, WP_090295748.1, WP_090295752.1, WP_090294588.1, WP_090292705.1, WP_090291639.1, WP_090293738.1, WP_090295527.1, WP_090293527.1, WP_090294436.1, WP_090299162.1, WP_090295345.1, WP_090292715.1, WP_090299451.1, WP_090292170.1, WP_090296294.1, WP_090293096.1, WP_090293224.1, WP_090296154.1, WP_090293489.1, WP_090293354.1, WP_090297992.1, WP_090299420.1